Beta-alanine biosynthesis II

Organism: Eucalyptus grandis
Source: Plant Reactome R-EGR-1119445; GO: obsolete beta-alanine biosynthetic process via 3-hydroxypropionate (GO:0033395)

Inferred computationally, by protein orthology, from the curated rice pathway; names of forms and residue numbers follow that pathway's proteins.

Parent pathway: Amino acid biosynthesis

Steps (the source gives no order; links and order are inferred where one step's product is used by another):

Step 1: FAD+propionyl-CoA->FADH2+Aacrylyl-CoA
Inputs: FAD + PROP-CoA
Outputs: FADH2 + acryloyl-CoA
Location: mitochondrial matrix
Catalysed by: acyl-CoA dehydrogenase, oxidoreductase activity, acting on the CH-CH group of donors (EC 1.3)
Where:
  PROP-CoA = propionyl-CoA(4-)
  acyl-CoA dehydrogenase = any of LOC104415809, LOC104421636
Next: step 2

Step 2: acrylyl-CoA+H2O->3-hydroxypropionyl-CoA
Inputs: acryloyl-CoA + H2O
Outputs: 3-hydroxypropionyl-CoA
Location: mitochondrial matrix
Catalysed by: Homologues of enoyl-CoA hydratase (LOC_Os02g17390), enoyl-CoA hydratase activity (EC 4.2.1.17)
Where:
  3-hydroxypropionyl-CoA = 3-hydroxypropanoyl-CoA
  Homologues of enoyl-CoA hydratase (LOC_Os02g17390) = any of LOC104436741, LOC104439158

Participating genes (4): LOC104415809, LOC104421636, LOC104436741, LOC104439158